Pathway: Inositol phosphate metabolism - Mycolicibacterium arabiense
KEGG pathway marz00562
Organism: Mycolicibacterium arabiense (Prokaryotes > Bacteria > Actinomycetota > Mycolicibacterium)
Projected from a reference pathway through KEGG orthologs, so not all of it need apply to this organism.
Class: Metabolism > Carbohydrate metabolism

## Reactions
* 1D-myo-Inositol 3-phosphate => myo-Inositol. 1D-myo-Inositol 3-phosphate + H2O <=> myo-Inositol + Orthophosphate (R01187, EC 3.1.3.25). Catalysed by myo-inositol-1(or 4)-monophosphatase: impA (MARA_12570), MARA_16100.
* Inositol 1-phosphate => myo-Inositol. Inositol 1-phosphate + H2O <=> myo-Inositol + Orthophosphate (R01185, EC 3.1.3.25). Catalysed by myo-inositol-1(or 4)-monophosphatase: impA, MARA_16100.
* myo-Inositol <=> 2,4,6/3,5-Pentahydroxycyclohexanone. myo-Inositol + NAD+ <=> 2,4,6/3,5-Pentahydroxycyclohexanone + NADH + H+ (R01183, EC 1.1.1.18). Catalysed by myo-inositol 2-dehydrogenase / D-chiro-inositol 1-dehydrogenase: MARA_53020, iolG (MARA_59460), MARA_59600.
* 2,4,6/3,5-Pentahydroxycyclohexanone <=> 3D-3,5/4-Trihydroxycyclohexane-1,2-dione. 2,4,6/3,5-Pentahydroxycyclohexanone <=> 3D-3,5/4-Trihydroxycyclohexane-1,2-dione + H2O (R02782, EC 4.2.1.44). Catalysed by inosose dehydratase: MARA_59470, MARA_59590.
* 3D-3,5/4-Trihydroxycyclohexane-1,2-dione => 5-Deoxy-D-glucuronate. 3D-3,5/4-Trihydroxycyclohexane-1,2-dione + H2O <=> 5-Deoxy-D-glucuronate (R08603, EC 3.7.1.22). Catalysed by 3D-(3,5/4)-trihydroxycyclohexane-1,2-dione acylhydrolase (decyclizing): MARA_59480.
* 5-Deoxy-D-glucuronate <=> 2-Deoxy-5-keto-D-gluconic acid (R08503, EC 5.3.1.30). Catalysed by 5-deoxy-glucuronate isomerase: MARA_59490.
* 2-Deoxy-5-keto-D-gluconic acid => 2-Deoxy-5-keto-D-gluconic acid 6-phosphate. 2-Deoxy-5-keto-D-gluconic acid + ATP <=> 2-Deoxy-5-keto-D-gluconic acid 6-phosphate + ADP (R05661, EC 2.7.1.92). Catalysed by 5-dehydro-2-deoxygluconokinase: MARA_59510.
* 3-Oxopropanoate => Acetyl-CoA. 3-Oxopropanoate + CoA + NAD+ <=> Acetyl-CoA + CO2 + NADH + H+ (R00705, EC 1.2.1.18, 1.2.1.27). Catalysed by malonate-semialdehyde dehydrogenase (acetylating) / methylmalonate-semialdehyde dehydrogenase: mmsA_1 (MARA_15290), mmsA_2 (MARA_27280).
* 3-Oxopropanoate => Acetyl-CoA. 3-Oxopropanoate + CoA + NADP+ <=> Acetyl-CoA + CO2 + NADPH + H+ (R00706, EC 1.2.1.18). Catalysed by malonate-semialdehyde dehydrogenase (acetylating) / methylmalonate-semialdehyde dehydrogenase: mmsA_1, mmsA_2.
* Glycerone phosphate => D-Glyceraldehyde 3-phosphate. D-Glyceraldehyde 3-phosphate <=> Glycerone phosphate (R01015, EC 5.3.1.1). Catalysed by triosephosphate isomerase (TIM): tpiA (MARA_13650).
* 1D-myo-Inositol 3-phosphate => 1-Phosphatidyl-1D-myo-inositol 3-phosphate. 1D-myo-Inositol 3-phosphate + CDP-diacylglycerol <=> 1-Phosphatidyl-1D-myo-inositol 3-phosphate + CMP (R13328, EC 2.7.8.-). Catalysed by phosphatidylinositol phosphate synthase: MARA_15100.
* myo-Inositol 4-phosphate => myo-Inositol. myo-Inositol 4-phosphate + H2O <=> myo-Inositol + Orthophosphate (R01186, EC 3.1.3.25). Catalysed by myo-inositol-1(or 4)-monophosphatase: impA, MARA_16100.
* D-Glucose 6-phosphate <=> 1D-myo-Inositol 3-phosphate (R07324, EC 5.5.1.4). Catalysed by myo-inositol-1-phosphate synthase: MARA_38810.
* 1D-chiro-Inositol <=> 1-Keto-D-chiro-inositol. 1D-chiro-Inositol + NAD+ <=> 1-Keto-D-chiro-inositol + NADH + H+ (R09951, EC 1.1.1.369). Catalysed by myo-inositol 2-dehydrogenase / D-chiro-inositol 1-dehydrogenase: MARA_53020, iolG, MARA_59600.
